23S rRNA modification in Ferroglobus placidus DSM 10642

Genome GCF_000025505.1 (Euryarchaeota); 3 of 12 orthologous groups present.

- RlmE, 23S rRNA U2552 (ribose-2'-O)-methylase RlmE/FtsJ (COG0293; EC 2.1.1.166): FERP_RS08635 (WP_012966206.1, 197 aa)
  uridine(2552) in 23S rRNA + S-adenosyl-L-methionine = 2'-O-methyluridine(2552) in 23S rRNA + S-adenosyl-L-homocysteine + H(+)
- RlmL, 23S rRNA G2445 N2-methylase RlmL (COG0116; EC 2.1.1.173): FERP_RS07685 (WP_012966032.1, 364 aa)
  guanosine(2445) in 23S rRNA + S-adenosyl-L-methionine = N(2)-methylguanosine(2445) in 23S rRNA + S-adenosyl-L-homocysteine + H(+)
- RlhA, 23S rRNA C2501 and tRNA U34 5'-hydroxylation protein RlhA/YrrN/YrrO (COG0826): FERP_RS00075 (WP_012964555.1, 312 aa), FERP_RS00080 (WP_012964556.1, 287 aa), FERP_RS00085 (WP_012964557.1, 210 aa)
Not found in this genome: RlmF (COG3129), RlmH (COG1576), RlmJ (COG2961), RlmK (COG1092), RlmM (COG2933), RlmN (COG0820), RluA (COG0564), MrnC (COG1939), YhaM (COG3481)
